UDP-N-acetyl-alpha-D-glucosamine biosynthesis in Paucilactobacillus wasatchensis

Class: Nucleotide-sugar biosynthesis. Proteins placed by automatic annotation (unreviewed entries).

Sub-pathway: UDP-N-acetyl-alpha-D-glucosamine from N-acetyl-alpha-D-glucosamine 1-phosphate
Step 1 of 1: UDP-N-acetylglucosamine diphosphorylase (EC 2.7.7.23); glucosamine-1-phosphate N-acetyltransferase (EC 2.3.1.157). Genes: glmU (WDC_0223, A0A0D1A8L7)
  N-acetyl-alpha-D-glucosamine 1-phosphate + UTP + H(+) = UDP-N-acetyl-alpha-D-glucosamine + diphosphate [RHEA:13509]
  alpha-D-glucosamine 1-phosphate + acetyl-CoA = N-acetyl-alpha-D-glucosamine 1-phosphate + CoA + H(+) [RHEA:13725]
